Glycine, serine, alanine, and threonine metabolism in Staphylococcus caprae C87
Subsystem of AGORA 1.03 Staphylococcus caprae C87, a genome-scale metabolic model of Staphylococcus caprae C87. It holds 23 reactions and 26 genes.

reaction | equation | compartment | EC | gene rule | PMID
aspartate kinase, irreversible | L-aspartate(1-) + ATP → 4-Phospho-L-aspartate + ADP | cytosol | - | 435838.3.peg.805 or 435838.3.peg.806 or 435838.3.peg.872 | -
aspartate-semialdehyde dehydrogenase | L-Aspartate 4-semialdehyde + NADP+ + phosphate ⇌ 4-Phospho-L-aspartate + H+ + NADPH | cytosol | 1.2.1.11 | 435838.3.peg.873 | -
choline dehydrogenase | Choline + NAD+ → betaine aldehyde + H+ + NADH | cytosol | 1.1.1, 1.1.1.1 | g.1456.peg.1321 or g.1456.peg.1813 | -
betaine-aldehyde dehydrogenase | betaine aldehyde + H2O + NAD+ → glycine betaine + 2 H+ + NADH | cytosol | 1.2.1.8 | g.1456.peg.1106 | -
betaine-aldehyde dehydrogenase | betaine aldehyde + H2O + NADP+ → glycine betaine + 2 H+ + NADPH | cytosol | 1.2.1.8 | g.1456.peg.1106 | -
glycerate dehydrogenase | H+ + 3-hydroxypyruvate + NADH ⇌ D-glycerate + NAD+ | cytosol | - | (g.1456.peg.1066 or g.1456.peg.803) or (g.1456.peg.1066 or g.1456.peg.803) or (g.1456.peg.1066 or g.1456.peg.803) | -
Glycerate dehydrogenase (NADP) | H+ + 3-hydroxypyruvate + NADPH ⇌ D-glycerate + NADP+ | cytosol | - | (g.1456.peg.803 or g.1456.peg.1066) or (g.1456.peg.1066 or g.1456.peg.803) | -
homoserine dehydrogenase (NADH) | L-homoserine + NAD+ ⇌ L-Aspartate 4-semialdehyde + H+ + NADH | cytosol | - | 435838.3.peg.807 | -
homoserine dehydrogenase (NADPH) | L-homoserine + NADP+ ⇌ L-Aspartate 4-semialdehyde + H+ + NADPH | cytosol | 1.1.1.3 | 435838.3.peg.807 | -
homoserine kinase | ATP + L-homoserine → ADP + H+ + O-phosphonato-L-homoserine(2-) | cytosol | 2.7.1.39 | 435838.3.peg.809 | -
Threonine Synthase | H2O + O-phosphonato-L-homoserine(2-) → phosphate + L-threonine | cytosol | 4.2.3.1 | 435838.3.peg.808 | -
Threonine Aldolase | L-threonine ⇌ acetaldehyde + Glycine | cytosol | - | 435838.3.peg.793 | -
glycine-cleavage complex | Glycine + H+ + Lipoylprotein → S-Aminomethyldihydrolipoylprotein + CO2 | cytosol | 1.4.4.2 | g.1456.peg.522 or g.1456.peg.672 | -
glycine cleavage complex | S-Aminomethyldihydrolipoylprotein + 5,6,7,8-Tetrahydrofolate → Dihydrolipolprotein + 5,10-Methylenetetrahydrofolate + Ammonium | cytosol | 2.1.2.10 | (g.1456.peg.1628 and g.1456.peg.693) or g.1456.peg.1898 | -
glycine-cleavage complex | Dihydrolipolprotein + NAD+ → H+ + Lipoylprotein + NADH | cytosol | 1.8.1.4 | (g.1456.peg.1628 and unknown gene) or (g.1456.peg.672 and g.1456.peg.1628 and g.1456.peg.522) | -
Glycine Hydroxymethyltransferase, Reversible | L-serine + 5,6,7,8-Tetrahydrofolate ⇌ Glycine + H2O + 5,10-Methylenetetrahydrofolate | cytosol | 2.1.2.1 | 435838.3.peg.1490 | -
glycine C-acetyltransferase | Acetyl-CoA + Glycine ⇌ L-2-amino-3-oxobutanoic acid + CoA | cytosol | 2.3.1.29, 2.3.1.37 | 435838.3.peg.71 | -
L-threonine dehydrogenase | NAD+ + L-threonine → L-2-amino-3-oxobutanoic acid + H+ + NADH | cytosol | 1.1.1.103 | 435838.3.peg.78 | -
L-Threonine Deaminase | L-threonine → 2-Oxobutanoate + Ammonium | cytosol | 4.3.1.19 | 435838.3.peg.1445 | -
3-Phospho-D-glycerateNAD+ 2-oxidoreductase | 3-Phospho-D-glycerate + NAD+ ⇌ 3-phosphonatooxypyruvate(3-) + H+ + NADH | cytosol | - | 435838.3.peg.1180 | -
Phosphoserine Transaminase | 3-phosphonatooxypyruvate(3-) + L-glutamate(1-) → 2-Oxoglutarate + O-Phospho-L-serine | cytosol | 2.6.1.52 | 435838.3.peg.1179 | -
Phosphoserine Phosphatase (L-Serine) | H2O + O-Phospho-L-serine → phosphate + L-serine | cytosol | 3.1.3.3 | 435838.3.peg.1181 | -
L-Serine hydro-lyase (adding homocysteine) | Hydrogen sulfide + L-serine → L-cysteine + H2O | cytosol | - | g.1456.peg.475 | -